Lipoprotein biosynthesis (N-acyl transfer) in Actinacidiphila guanduensis

Class: Protein modification. Proteins placed by automatic annotation (unreviewed entries).

Member: apolipoprotein N-acyltransferase (EC 2.3.1.269). Genes: lnt (SAMN05216259_11344, A0A1H0MPY1), lnt (SAMN05216259_11833, A0A1H0Q9X3)
  N-terminal S-1,2-diacyl-sn-glyceryl-L-cysteinyl-[lipoprotein] + a glycerophospholipid = N-acyl-S-1,2-diacyl-sn-glyceryl-L-cysteinyl-[lipoprotein] + a 2-acyl-sn-glycero-3-phospholipid + H(+) [RHEA:48228]
